A KEGG organism pathway
Organism: Dermochelys coriacea (leatherback sea turtle) (Eukaryotes > Animals > Reptiles > Testudines)
The steps and any description are KEGG's general ones. This genome's genes are matched to them by orthology.

## Interactions and regulation (reference wiring, genes placed by orthology)
- AMFR activates the complex of UBA52 group (UBA52, RPS27A, UBB, UBC) + MFN2 group (MFN2, RHOT1, RHOT2, FKBP8, TOMM70, 119861148 [MFN1], 119862025 [FKBP8]) by ubiquitination.
- SMURF2/SMURF1 activates the complex of UBA52 group + MFN2 group by ubiquitination.
- TRAF2/119842911 [TRAF2] activates the complex of UBA52 group + MFN2 group by ubiquitination.
- MARCHF5/119848677 [MARCH5] activates the complex of UBA52 group + MFN2 group by ubiquitination.
- AMBRA1 activates PINK1 and HUWE1.
- PINK1 activates BCL2L1 by phosphorylation.
- BCL2L1 inhibits PGAM5.
- PGAM5 inhibits FUNDC1 by dephosphorylation.
- FUNDC1 binds GABARAPL2 group (GABARAPL2, MAP1LC3B, MAP1LC3A, MAP1LC3C, 119841348 [GABARAP], 119859368 [MAP1LC]).
- HUWE1 activates the complex of UBA52 group + MFN2 group by ubiquitination.
- The complex of PINK1 + TOMM40/TOMM40L + TOMM70 + TOMM20/TOMM20L + TOMM7 activates ARIH1 and BECN1.
- The complex of PINK1 + TOMM40/TOMM40L + TOMM70 + TOMM20/TOMM20L + TOMM7 activates PRKN by phosphorylation.
- ARIH1 activates the complex of UBA52 group + MFN2 group by ubiquitination.
- PRKN activates the complex of UBA52 group + MFN2 group by ubiquitination.
- PRKN inhibits MFN2.
- MFN2 binds OPA1.
- MUL1/119861748 [MUL1] activates the complex of UBA52 group + MFN2 group by ubiquitination.
- TBK1 activates SQSTM1, CALCOCO2 and OPTN by phosphorylation.
- CALCOCO2 binds GABARAPL2 group.
- SQSTM1 binds GABARAPL2 group.
- OPTN binds GABARAPL2 group.
- USP8 activates PRKN.
- USP15 inhibits MFN2 group.
- MFN2 group binds TAX1BP1, SQSTM1, CALCOCO2, OPTN and NBR1.
- TAX1BP1 binds GABARAPL2 group.
- NBR1 binds GABARAPL2 group.
- USP30 inhibits MFN2 group.
- CSNK2A2 group (CSNK2A2, CSNK2A1, CSNK2B, 119851510 [CSNK2A]) inhibits FUNDC1 by phosphorylation.
- SRC inhibits FUNDC1 by phosphorylation.
- ULK1 activates FUNDC1, BNIP3 and BNIP3L by phosphorylation.
- BNIP3L binds GABARAPL2 group.
- BNIP3 binds GABARAPL2 group.
- EIF2AK3 phosphorylates EIF2S1.
- EIF2S1 activates ATF4.
- ATF4 induces expression of PRKN.
- HRAS group (HRAS, KRAS, NRAS, MRAS, RRAS, RRAS2, 119847080 [KRAS], 119857343 [RRAS2]) indirectly activates HIF1A.
- HIF1A induces expression of BNIP3 and BNIP3L.
- MAPK10/MAPK8/MAPK9 activates JUN by phosphorylation.
- E2F1 induces expression of BNIP3.
- RELA represses expression of BNIP3.
- BCL2L13 binds GABARAPL2 group.
- FKBP8/119862025 [FKBP8] binds GABARAPL2 group.
- MUL1/119861748 [MUL1] binds GABARAPL2 group.
- SAMM50 binds GABARAPL2 group.
- PHB2 binds GABARAPL2 group.
- NLRX1 binds GABARAPL2 group.
- MTX1/MTX3/MTX2 binds GABARAPL2 group.
- FOXO3 activates CITED2.
- CITED2 represses expression of BNIP3L.
- SP1 induces expression of BNIP3L.
- TP53 induces expression of BNIP3L.
- RABGEF1 activates RAB5A/RAB5B/RAB5C.
- The complex of MON1A/122457298 [MON1] + CCZ1 activates RAB7A/RAB7B.
- PRKN indirectly activates MITF, TFEB and TFE3.
- FIS1 activates TBC1D15/TBC1D17.
- TBC1D15/TBC1D17 activates RAB7A/RAB7B.

## Genes
- HRAS (119857099): GTPase HRas [K02833]
- UBA52 (119848281): ubiquitin-60S ribosomal protein L40 [K02927]
- RPS27A (119853027): ubiquitin-40S ribosomal protein S27a [K02977]
- CSNK2A2 (119841067): casein kinase II subunit alpha' isoform X1 [K03097; EC 2.7.11.1]
- CSNK2A1 (119842215): LOW QUALITY PROTEIN: casein kinase II subunit alpha [K03097; EC 2.7.11.1]
- 119851510: casein kinase II subunit alpha-like isoform X1 [K03097; EC 2.7.11.1]
- CSNK2B (119842983): casein kinase II subunit beta [K03115]
- 119842911: TNF receptor-associated factor 2-like isoform X1 [K03173; EC 2.3.2.27]
- TRAF2 (119844349): TNF receptor-associated factor 2 isoform X2 [K03173; EC 2.3.2.27]
- EIF2S1 (119856939): eukaryotic translation initiation factor 2 subunit 1 [K03237]
- ATF4 (119847686): cyclic AMP-dependent transcription factor ATF-4 [K04374]
- MAPK10 (119854416): mitogen-activated protein kinase 10 isoform X6 [K04440; EC 2.7.11.24]
- MAPK8 (119858546): mitogen-activated protein kinase 8 isoform X1 [K04440; EC 2.7.11.24]
- MAPK9 (119859742): mitogen-activated protein kinase 9 isoform X2 [K04440; EC 2.7.11.24]
- JUN (119860735): transcription factor AP-1 [K04448]
- TP53 (119849273): cellular tumor antigen p53 [K04451]
- PRKN (119852618): E3 ubiquitin-protein ligase parkin isoform X4 [K04556; EC 2.3.2.31]
- BCL2L1 (119841583): bcl-2-like protein 1 [K04570]
- SMURF2 (119843168): E3 ubiquitin-protein ligase SMURF2 isoform X1 [K04678; EC 2.3.2.26]
- SMURF1 (119862354): LOW QUALITY PROTEIN: E3 ubiquitin-protein ligase SMURF1 [K04678; EC 2.3.2.26]
- SP1 (119845757): transcription factor Sp1 isoform X2 [K04684]
- RELA (119858230): transcription factor p65 isoform X1 [K04735]
- TBK1 (119850024): serine/threonine-protein kinase TBK1 isoform X1 [K05410; EC 2.7.11.10]
- PINK1 (119845037): serine/threonine-protein kinase PINK1, mitochondrial [K05688; EC 2.7.11.1]
- SRC (119841751): proto-oncogene tyrosine-protein kinase Src isoform X1 [K05704; EC 2.7.10.2]
- MFN2 (119845063): mitofusin 2 [K06030; EC 3.6.5.-]
- SAMM50 (119863392): outer membrane protein insertion porin family [K07277]
- 119847080: GTPase HRas-like [K07827]
- KRAS (119854719): GTPase KRas isoform X1 [K07827]
- NRAS (119846218): GTPase NRas [K07828]
- RRAS (119847224): ras-related protein R-Ras [K07830]
- 119857343: LOW QUALITY PROTEIN: ras-related protein R-Ras-like [K07830]
- RRAS2 (119857912): ras-related protein R-Ras2 [K07830]
- MRAS (119863797): ras-related protein M-Ras [K07831]
- RHOT1 (119842797): mitochondrial Rho GTPase 1 [K07870; EC 3.6.5.-]
- RHOT2 (119862276): mitochondrial Rho GTPase 2 [K07871; EC 3.6.5.-]
- RAB5A (119852294): ras-related protein Rab-5A [K07887]
- RAB5B (119845688): ras-related protein Rab-5B [K07888]
- RAB5C (119849065): ras-related protein Rab-5C [K07889]
- RAB7A (119859289): ras-related protein Rab-7a [K07897; EC 3.6.5.2]
- RAB7B (119846181): Ras-related protein Rab-7B [K07898]
- HIF1A (119857190): hypoxia-inducible factor 1-alpha [K08268]
- BECN1 (119848867): beclin [K08334]
- GABARAPL2 (119841248): gamma-aminobutyric acid receptor-associated protein-like 2 isoform X1 [K08341]
- 119841348: gamma-aminobutyric acid receptor-associated protein-like 1 [K08341]
- UBB (119843948): polyubiquitin-B [K08770]
- UBC (119844866): polyubiquitin-C isoform X1 [K08770]
- EIF2AK3 (119854901): eukaryotic translation initiation factor 2-alpha kinase 3 isoform X1 [K08860; EC 2.7.11.1]
- TFE3 (119846984): transcription factor E3 isoform X1 [K09105]
- FOXO3 (119852801): forkhead box protein O3 [K09408]
- MITF (119858711): LOW QUALITY PROTEIN: microphthalmia-associated transcription factor [K09455]
- FKBP8 (119848409): peptidyl-prolyl cis-trans isomerase FKBP8 isoform X1 [K09574; EC 5.2.1.8]
- 119862025: peptidyl-prolyl cis-trans isomerase FKBP8-like isoform X3 [K09574; EC 5.2.1.8]
- MAP1LC3B (119841158): microtubule-associated protein 1 light chain [K10435]
- MAP1LC3A (119841915): microtubule-associated protein 1 light chain [K10435]
- MAP1LC3C (119852474): microtubule-associated protein 1 light chain [K10435]
- 119859368: microtubule-associated protein 1 light chain [K10435]
- HUWE1 (119846962): E3 ubiquitin-protein ligase HUWE1 isoform X2 [K10592; EC 2.3.2.26]
- AMFR (119841210): E3 ubiquitin-protein ligase AMFR isoform X1 [K10636; EC 2.3.2.36]
- 119848677: E3 ubiquitin-protein ligase MARCHF5-like [K10660; EC 2.3.2.27]
- MARCHF5 (119859165): E3 ubiquitin-protein ligase MARCHF5 [K10660; EC 2.3.2.27]
- TOMM40 (119847623): mitochondrial import receptor subunit TOM40 [K11518]
- TOMM40L (119848112): mitochondrial import receptor subunit TOM40 [K11518]
- USP8 (119862182): ubiquitin carboxyl-terminal hydrolase 8 isoform X1 [K11839; EC 3.4.19.12]
- USP30 (119843845): ubiquitin carboxyl-terminal hydrolase 30 isoform X1 [K11851; EC 3.4.19.12]
- ARIH1 (119862263): E3 ubiquitin-protein ligase ARIH1 isoform X1 [K11968; EC 2.3.2.31]
- NLRX1 (119846832): NLR family member X1 [K12653]
- 119845960: transitional endoplasmic reticulum ATPase-like isoform X1 [K13525]
- VCP (119855705): transitional endoplasmic reticulum ATPase [K13525]
- SQSTM1 (119859881): sequestosome 1 [K14381]
- BNIP3 (119858425): BCL2/adenovirus E1B 19 kDa protein-interacting protein 3 [K15464]
- BNIP3L (119848653): BCL2/adenovirus E1B 19 kDa protein-interacting protein 3-like [K15465]
- BCL2L13 (119859696): Bcl-2-like protein 13 [K15485]
- TFEB (119846461): transcription factor EB isoform X1 [K15590]
- PGAM5 (122456837): serine/threonine-protein phosphatase PGAM5, mitochondrial [K15637; EC 3.1.3.16]
- MUL1 (119845101): mitochondrial ubiquitin ligase activator of NFKB 1 [K15688; EC 2.3.2.27]
- 119861748: mitochondrial ubiquitin ligase activator of nfkb 1-A-like isoform X1 [K15688; EC 2.3.2.27]
- OPA1 (119861059): dynamin-like 120 kDa protein, mitochondrial isoform X1 [K17079; EC 3.6.5.5]
- PHB2 (119850439): prohibitin 2 [K17081]
- E2F1 (119842163): transcription factor E2F1 isoform X1 [K17454]
- TOMM70 (119845395): mitochondrial import receptor subunit TOM70 [K17768]
- TOMM20 (119853590): mitochondrial import receptor subunit TOM20 [K17770]
- TOMM20L (119857345): mitochondrial import receptor subunit TOM20 [K17770]
- TOMM7 (119851075): mitochondrial import receptor subunit TOM7 [K17771]
- MTX1 (119848066): metaxin [K17776]
- MTX3 (119856074): metaxin [K17776]
- MTX2 (119863795): metaxin [K17776]
- ATG9A (119863608): autophagy-related protein 9 [K17907]
- FIS1 (119849424): mitochondrial fission 1 protein [K17969]
- AMBRA1 (119857221): activating molecule in BECN1-regulated autophagy protein 1 [K17985]
- FUNDC1 (119849898): FUN14 domain-containing protein 1 [K17986]
- NBR1 (119848891): next to BRCA1 gene 1 protein [K17987]
- TBC1D17 (119847186): TBC1 domain family member 17 [K19945]
- OPTN (119845877): optineurin [K19946]
- RABGEF1 (119844672): Rab5 GDP/GTP exchange factor [K20131]
- TBC1D15 (119855677): TBC1 domain family member 15 [K20168]
- MON1A (119859534): vacuolar fusion protein MON1 [K20195]
- 122457298: vacuolar fusion protein MON1 [K20195]
- USP15 (119853637): LOW QUALITY PROTEIN: ubiquitin carboxyl-terminal hydrolase 15 [K21343; EC 3.4.19.12]
- TAX1BP1 (119850908): Tax1-binding protein 1 [K21347]
- CALCOCO2 (119849041): calcium-binding and coiled-coil domain-containing protein 2 [K21348]
- 119861148: mitofusin 1 [K21356; EC 3.6.5.-]
- ULK1 (119843579): serine/threonine-protein kinase ULK1 isoform X3 [K21357; EC 2.7.11.1]
- CITED2 (119853101): Cbp/p300-interacting transactivator 2 [K21361]
- CCZ1 (119862389): vacuolar fusion protein CCZ1, animal type [K27045]

This pathway is Mitophagy - animal - Dermochelys coriacea (leatherback sea turtle).
KEGG pathway dcc04137
Class: Cellular Processes > Transport and catabolism
